One subsystem of Gut microbiome atlas model msp_0591, a genome-scale metabolic model of unclassified Lachnoclostridium (metagenomic species pangenome msp_0591): 12 reactions.
The model file names no subsystems; reactions are grouped by the subsystem or pathway that their identifiers have in BiGG, VMH, KEGG or MetaCyc, so a group may be only a fragment of its pathway.

1. 5'-deoxy-5-fluorocytidine aminohydrolase, EC 3.5.4.5
   NH3 + Doxifluridine -> H2O + H+ + 5'-Deoxy-5-fluorocytidine  (cytosol)

2. 5,6-dihydro-5-fluorouracil amidohydrolase, EC 3.5.2.2
   H2O + 5-Fluorodihydrouracil -> H+ + 2-Fluoro-3-ureidopropionic acid  (cytosol)

3. 5-fluorouridine:phosphate alpha-D-ribosyltransferase, EC 2.4.2.3
   Ribose 1-phosphate + 5-FU <-> Phosphate + H+ + 5-Fluorouridine  (cytosol)

4. ATP:5-fluorouridine 5'-phosphotransferase, EC 2.7.1.48
   ATP + 5-Fluorouridine <-> ADP + 5-Fluorouridine monophosphate  (cytosol)

5. 5-fluorouridine monophosphate:diphosphate, EC 2.4.2.10
   PRPP + 5-FU -> PPi + 5-Fluorouridine monophosphate  (cytosol)

6. 6-mercaptopurin:oxygen oxidoreductase, EC 1.17.3.2
   2 H2O + 2 O2 + Mercaptopurine -> 2 H2O2 + 6-Thiourate  (cytosol)

7. 6-thioinosine 5'-monophosphate:diphosphate, EC 2.4.2.8
   PRPP + Mercaptopurine <-> PPi + 6-Thioinosine 5'-monophosphate  (cytosol)

8. 6-thioinosine 5'-monophosphate:NAD+ oxidoreductase, EC 1.1.1.205
   H2O + NAD + 6-Thioinosine 5'-monophosphate <-> NADH + H+ + 6-Thioxanthine 5'-monophosphate  (cytosol)

9. 6-methylthiopurine 5'-monophosphate ribonucleotide:diphosphate, EC 2.4.2.8
   PRPP + 6-Methylmercaptopurine -> PPi + 6-Methylthioinosine-5'-monophosphate  (cytosol)

10. 6-thioguanosine monophosphate:diphosphate, EC 2.4.2.8
   PRPP + Thioguanine <-> PPi + 6-Thioguanosine monophosphate  (cytosol)

11. 6-thioxanthine 5'-monophosphate:L-glutamine amido-ligase, EC 6.3.5.2
   PPi + AMP + L-Glutamate + H+ + 6-Thioguanosine monophosphate -> H2O + ATP + L-Glutamine + 6-Thioxanthine 5'-monophosphate  (cytosol)

12. SN38 glucuronide glucuronosohydrolase, EC 3.2.1.31
   H2O + SN-38G -> Glucuronate + SN-38  (cytosol)

Subsystem: Drug metabolism - other enzymes